A KEGG organism pathway
Organism: Cohnella herbarum (Prokaryotes > Bacteria > Bacilli > Cohnella)
Derived from the reference map by orthology, which does not show that the pathway is active here.

[Reaction sequence 1 (genes listed for only part of it)]
1. Pyruvate => (R)-2-Methylmalate. Reaction R07399. No gene is listed for this step.
2. (R)-2-Methylmalate <=> 2-Methylmaleate. (R)-2-Methylmalate <=> 2-Methylmaleate + H2O (R03896, EC 4.2.1.35). Catalysed by 3-isopropylmalate/(R)-2-methylmalate dehydratase large subunit: leuC (HH215_04265); 3-isopropylmalate/(R)-2-methylmalate dehydratase small subunit: leuD (HH215_04270).
3. 2-Methylmaleate <=> D-erythro-3-Methylmalate. 2-Methylmaleate + H2O <=> D-erythro-3-Methylmalate (R03898, EC 4.2.1.35). Catalysed by 3-isopropylmalate/(R)-2-methylmalate dehydratase large subunit: leuC; 3-isopropylmalate/(R)-2-methylmalate dehydratase small subunit: leuD.
4. D-erythro-3-Methylmalate <=> 2-Oxobutanoate. 2-Oxobutanoate + CO2 + NADH + H+ <=> D-erythro-3-Methylmalate + NAD+ (R00994, EC 1.1.1.85). Catalysed by 3-isopropylmalate dehydrogenase: leuB (HH215_32980).

[Further reactions]
- Pyruvate => (S)-2-Acetolactate. (S)-2-Acetolactate + CO2 <=> 2 Pyruvate (R00226, EC 2.2.1.6). Catalysed by acetolactate synthase I/II/III large subunit: ilvB (HH215_19580), ilvB (HH215_32930); acetolactate synthase I/III small subunit: ilvN (HH215_19585), ilvN (HH215_32935).
- Itaconate <=> Itaconyl-CoA. ATP + Itaconate + CoA <=> ADP + Orthophosphate + Itaconyl-CoA (R02404, EC 6.2.1.5). Catalysed by succinyl-CoA synthetase alpha subunit: sucD (HH215_09505); succinyl-CoA synthetase beta subunit: sucC (HH215_09510).

This pathway is C5-Branched dibasic acid metabolism - Cohnella herbarum.
KEGG pathway cheb00660
Class: Metabolism > Carbohydrate metabolism
